MapMan bin: Multi-process regulation > circadian clock system > evening element regulation
Species: Malus domestica
Database: MapMan bin assignment (PLAZA 5.0)
Identifier: 27.1.6
Parent bin: Multi-process regulation > circadian clock system
Child terms with annotated genes: Multi-process regulation > circadian clock system > evening element regulation > transcriptional co-activator (LNK) (2); Multi-process regulation > circadian clock system > evening element regulation > clock factor (REVEILLE) (5); Multi-process regulation > circadian clock system > evening element regulation > Evening Complex (EC) (8)

Multi-process regulation > circadian clock system > evening element regulation > transcriptional co-activator (LNK) (2):
- MD02G1290900
- MD07G1036600

Multi-process regulation > circadian clock system > evening element regulation > clock factor (REVEILLE) (5):
- MD07G1279300
- MD07G1132500
- MD01G1208900
- MD12G1126100
- MD01G1070000

Multi-process regulation > circadian clock system > evening element regulation > Evening Complex (EC) (8):
- MD01G1152700
- MD02G1087400
- MD03G1086800
- MD08G1074100
- MD09G1184400
- MD11G1074300
- MD11G1095900
- MD15G1062000
